MapMan bin: Protein translocation > chloroplast > inner envelope TIC translocation system > AAA-ATPase motor complex > FtsH12-FtsHi subcomplex
Species: Gossypium hirsutum
Database: MapMan bin assignment (PLAZA 5.0)
Identifier: 23.1.3.4.1
Parent bin: Protein translocation > chloroplast > inner envelope TIC translocation system > AAA-ATPase motor complex
Child terms with annotated genes: Protein translocation > chloroplast > inner envelope TIC translocation system > AAA-ATPase motor complex > FtsH12-FtsHi subcomplex > component FtsH12 (2); Protein translocation > chloroplast > inner envelope TIC translocation system > AAA-ATPase motor complex > FtsH12-FtsHi subcomplex > component FtsHi (6)

Protein translocation > chloroplast > inner envelope TIC translocation system > AAA-ATPase motor complex > FtsH12-FtsHi subcomplex > component FtsH12 (2):
- Gohir.A13G125100
- Gohir.D13G128800

Protein translocation > chloroplast > inner envelope TIC translocation system > AAA-ATPase motor complex > FtsH12-FtsHi subcomplex > component FtsHi (6):
Gohir.D03G059400, Gohir.A11G056700, Gohir.D07G183300, Gohir.A07G176200, Gohir.D11G060900, Gohir.A02G118800
